Organism: Coccidioides immitis RS. Proteins placed by automatic annotation (unreviewed entries).

Sub-pathway: acetoacetate and fumarate from L-phenylalanine
Step 3 of 6: 4-hydroxyphenylpyruvate dioxygenase (EC 1.13.11.27). Genes: CIMG_01466 (J3KJ94)
  3-(4-hydroxyphenyl)pyruvate + O2 = homogentisate + CO2 [RHEA:16189]
Step 6 of 6: fumarylacetoacetase (EC 3.7.1.2). Genes: CIMG_01313 (J3KIY0)
  4-fumarylacetoacetate + H2O = acetoacetate + fumarate + H(+) [RHEA:10244]

Pathway: L-phenylalanine degradation (amino-acid degradation) in Coccidioides immitis RS.
